A KEGG organism pathway
Organism: Acidaminococcus fermentans (Prokaryotes > Bacteria > other Bacillota > Acidaminococcus)
Genes are placed on KEGG's reference pathway by orthology. The organism may not use every step.

[Reaction sequence 1]
Step 1: L-Aspartate => Iminoaspartate. L-Aspartate + Oxygen <=> Iminoaspartate + Hydrogen peroxide (R00481, EC 1.4.3.16). Catalysed by L-aspartate oxidase: Acfer_0927.
Step 2: Iminoaspartate => Quinolinate. Quinolinate + 2 H2O + Orthophosphate <=> Iminoaspartate + Glycerone phosphate (R04292, EC 2.5.1.72). Catalysed by quinolinate synthase: Acfer_0926.
Step 3: Quinolinate => Nicotinate D-ribonucleotide. Nicotinate D-ribonucleotide + Diphosphate + CO2 <=> Quinolinate + 5-Phospho-alpha-D-ribose 1-diphosphate (R03348, EC 2.4.2.19). Catalysed by nicotinate-nucleotide pyrophosphorylase (carboxylating): Acfer_0928.
Step 4: Nicotinate D-ribonucleotide <=> Deamino-NAD+. ATP + Nicotinate D-ribonucleotide <=> Diphosphate + Deamino-NAD+ (R03005, EC 2.7.7.18). Catalysed by nicotinate-nucleotide adenylyltransferase: Acfer_0142.
Step 5: Deamino-NAD+ => NAD+. ATP + Deamino-NAD+ + L-Glutamine + H2O <=> AMP + Diphosphate + NAD+ + L-Glutamate (R00257, EC 6.3.5.1). Catalysed by NAD+ synthase (glutamine-hydrolysing): Acfer_1534.

[Further reactions]
  Succinate semialdehyde => Succinate. Succinate semialdehyde + NAD+ + H2O <=> Succinate + NADH + H+ (R00713, EC 1.2.1.16). Catalysed by succinate-semialdehyde dehydrogenase / glutarate-semialdehyde dehydrogenase: Acfer_0178.
  Succinate semialdehyde => Succinate. Succinate semialdehyde + NADP+ + H2O <=> Succinate + NADPH + H+ (R00714, EC 1.2.1.16, 1.2.1.79). Catalysed by succinate-semialdehyde dehydrogenase / glutarate-semialdehyde dehydrogenase: Acfer_0178.
  Nicotinate D-ribonucleotide <=> Nicotinate. Nicotinate D-ribonucleotide + Diphosphate + ADP + Orthophosphate <=> Nicotinate + 5-Phospho-alpha-D-ribose 1-diphosphate + ATP + H2O + H+ (R01724, EC 6.3.4.21). Catalysed by nicotinate phosphoribosyltransferase: Acfer_0700.
  Nicotinate D-ribonucleotide => Nicotinate D-ribonucleoside. Nicotinate D-ribonucleotide + H2O <=> Nicotinate D-ribonucleoside + Orthophosphate (R03346, EC 3.1.3.5). Catalysed by 5'-nucleotidase: Acfer_1456; 5'-nucleotidase / UDP-sugar diphosphatase: Acfer_0834.
  Deamino-NAD+ => Nicotinate D-ribonucleotide. Deamino-NAD+ + H2O <=> AMP + Nicotinate D-ribonucleotide (R03004, EC 3.6.1.22, 3.6.1.9). Catalysed by NAD+ diphosphatase: Acfer_0027; nucleoside triphosphate diphosphatase: Acfer_1618.
  NAD+ => Nicotinamide D-ribonucleotide. NAD+ + H2O <=> AMP + Nicotinamide D-ribonucleotide (R00103, EC 3.6.1.22, 3.6.1.9). Catalysed by NAD+ diphosphatase: Acfer_0027; nucleoside triphosphate diphosphatase: Acfer_1618.
  Nicotinamide D-ribonucleotide <=> NAD+. ATP + Nicotinamide D-ribonucleotide <=> Diphosphate + NAD+ (R00137, EC 2.7.7.18). Catalysed by nicotinate-nucleotide adenylyltransferase: Acfer_0142.
  NAD+ => NADP+. ATP + NAD+ <=> ADP + NADP+ (R00104, EC 2.7.1.23). Catalysed by NAD+ kinase: Acfer_0853.
  NAD+ => Nicotinamide. NAD+ + Histone N6-acetyl-L-lysine + H2O <=> Nicotinamide + Histone-L-lysine + O-Acetyl-ADP-ribose + H+ (R10633, EC 2.3.1.286). Catalysed by NAD-dependent protein deacetylase/lipoamidase: Acfer_0133.
  NAD+ => Nicotinamide. NAD+ + Protein N6-acetyl-L-lysine + H2O <=> Nicotinamide + Protein lysine + O-Acetyl-ADP-ribose + H+ (R10634, EC 2.3.1.286). Catalysed by NAD-dependent protein deacetylase/lipoamidase: Acfer_0133.
  Nicotinamide D-ribonucleotide => Nicotinamide-beta-riboside. Nicotinamide D-ribonucleotide + H2O <=> Nicotinamide-beta-riboside + Orthophosphate (R02323, EC 3.1.3.5). Catalysed by 5'-nucleotidase: Acfer_1456; 5'-nucleotidase / UDP-sugar diphosphatase: Acfer_0834.

This pathway is Nicotinate and nicotinamide metabolism - Acidaminococcus fermentans.
KEGG pathway afn00760
Class: Metabolism > Metabolism of cofactors and vitamins

[Modules complete in this genome]
  NAD biosynthesis, aspartate => quinolinate => NAD (M00115)
